A KEGG organism pathway
Organism: Streptomyces rutgersensis (Prokaryotes > Bacteria > Actinomycetota > Streptomyces)
Projected from a reference pathway through KEGG orthologs, so not all of it need apply to this organism.

Genes:
* F0345_08200: Rne/Rng family ribonuclease [K08300; EC 3.1.26.12]
* F0345_18190: phosphopyruvate hydratase [K01689; EC 4.2.1.11]
* F0345_22340: polyribonucleotide nucleotidyltransferase [K00962; EC 2.7.7.8]
* recQ (F0345_11155): DNA helicase RecQ [K03654; EC 5.6.2.4]
* F0345_22725: RecQ family ATP-dependent DNA helicase [K03654; EC 5.6.2.4]
* F0345_20695: transcription termination factor Rho [K03628]
* F0345_22380: RNase J family beta-CASP ribonuclease [K12574; EC 3.1.-.-]
* dnaK (F0345_13385): molecular chaperone DnaK [K04043]
* groL (F0345_10455): chaperonin GroEL [K04077; EC 5.6.1.7]
* groL (F0345_16430): chaperonin GroEL [K04077; EC 5.6.1.7]
* F0345_15485: RNA degradosome polyphosphate kinase [K00937; EC 2.7.4.1]
* ppk2 (F0345_06705): polyphosphate kinase 2 [K22468; EC 2.7.4.34]
* F0345_14225: CCA tRNA nucleotidyltransferase [K00974; EC 2.7.7.72, 3.1.3.-, 3.1.4.-]

Name of this pathway: RNA degradation - Streptomyces rutgersensis
KEGG pathway srug03018
Class: Genetic Information Processing > Folding, sorting and degradation

The correct processing, quality control and turnover of cellular RNA molecules are critical to many aspects in the expression of genetic information. In eukaryotes, two major pathways of mRNA decay exist and both pathways are initiated by poly(A) shortening of the mRNA. In the 5' to 3' pathway, this is followed by decapping which then permits the 5' to 3' exonucleolytic degradation of transcripts. In the 3' to 5' pathway, the exosome, a large multisubunit complex, plays a key role. The exosome exists in archaeal cells, too. In bacteria, endoribonuclease E, a key enzyme involved in RNA decay and processing, organizes a protein complex called degradosome. RNase E or R interacts with the phosphate-dependent exoribonuclease polynucleotide phosphorylase, DEAD-box helicases, and additional factors in the RNA-degrading complex.
